A KEGG organism pathway
Organism: Comamonas odontotermitis (Prokaryotes > Bacteria > Betaproteobacteria > Comamonas)
The steps and any description are KEGG's general ones. This genome's genes are matched to them by orthology.

Reaction sequence 1:
(1) 3-Phospho-D-glycerate => 3-Phosphonooxypyruvate. 3-Phospho-D-glycerate + NAD+ <=> 3-Phosphonooxypyruvate + NADH + H+ (R01513, EC 1.1.1.95). Catalysed by D-3-phosphoglycerate dehydrogenase / 2-oxoglutarate reductase: serA (LAD35_01780), LAD35_10595.
(2) 3-Phosphonooxypyruvate => O-Phospho-L-serine. O-Phospho-L-serine + 2-Oxoglutarate <=> 3-Phosphonooxypyruvate + L-Glutamate (R04173, EC 2.6.1.52). Catalysed by phosphoserine aminotransferase: serC (LAD35_13710).
(3) O-Phospho-L-serine => L-Serine. O-Phospho-L-serine + H2O <=> L-Serine + Orthophosphate (R00582, EC 3.1.3.3). Catalysed by phosphoserine phosphatase: serB (LAD35_15325).

Reaction sequence 2 (genes listed for only part of it):
(1) Glycine => L-Serine. 5,10-Methylenetetrahydrofolate + Glycine + H2O <=> Tetrahydrofolate + L-Serine (R00945, EC 2.1.2.1). Catalysed by glycine hydroxymethyltransferase: LAD35_14220.
(2) L-Serine => Hydroxypyruvate. Reaction R00588. No gene is listed for this step.
(3) Hydroxypyruvate => D-Glycerate. Reaction R01388. No gene is listed for this step.
(4) D-Glycerate => 2-Phospho-D-glycerate. D-Glycerate + ATP <=> 2-Phospho-D-glycerate + ADP (R08572, EC 2.7.1.165). Catalysed by glycerate 2-kinase: LAD35_18055.
(5) 2-Phospho-D-glycerate <=> Phosphoenolpyruvate. 2-Phospho-D-glycerate <=> Phosphoenolpyruvate + H2O (R00658, EC 4.2.1.11). Catalysed by enolase 1/2/3: eno (LAD35_08665).
(6) Phosphoenolpyruvate => Oxaloacetate. Orthophosphate + Oxaloacetate <=> H2O + Phosphoenolpyruvate + CO2 (R00345, EC 4.1.1.31). Catalysed by phosphoenolpyruvate carboxylase: ppc (LAD35_14775).
(7) Oxaloacetate => (S)-Malate. (S)-Malate + NAD+ <=> Oxaloacetate + NADH + H+ (R00342, EC 1.1.1.37). Catalysed by malate dehydrogenase: LAD35_06395.
(8) (S)-Malate => L-Malyl-CoA. Reaction R01256. No gene is listed for this step.
(9) L-Malyl-CoA => Glyoxylate. Reaction R00473. No gene is listed for this step.
(10) Glyoxylate => Glycine. Reaction R00588. No gene is listed for this step.

Reaction sequence 3 (genes listed for only part of it):
(1) Formaldehyde => Glycerone. Reaction R01440. No gene is listed for this step.
(2) Glycerone => Glycerone phosphate. Reaction R01011. No gene is listed for this step.
(3) Glycerone phosphate <=> D-Fructose 1,6-bisphosphate. D-Fructose 1,6-bisphosphate <=> Glycerone phosphate + D-Glyceraldehyde 3-phosphate (R01068, EC 4.1.2.13). Catalysed by fructose-bisphosphate aldolase, class II: fba (LAD35_19295).
(4) D-Fructose 1,6-bisphosphate => D-Fructose 6-phosphate. D-Fructose 1,6-bisphosphate + H2O <=> D-Fructose 6-phosphate + Orthophosphate (R00762, EC 3.1.3.11). Catalysed by fructose-1,6-bisphosphatase I: LAD35_08240.

Further reactions:
Acetate <=> Acetyl-CoA. ATP + Acetate + CoA <=> AMP + Diphosphate + Acetyl-CoA (R00235, EC 6.2.1.1). Catalysed by acetyl-CoA synthetase: acs (LAD35_05515).
(2R)-3-Sulfolactate => 3-Sulfopyruvate. (2R)-3-Sulfolactate + NAD+ <=> 3-Sulfopyruvate + NADH + H+ (R07136, EC 1.1.1.37). Catalysed by malate dehydrogenase: LAD35_06395.
L-Serine => 5,10-Methylenetetrahydromethanopterin. L-Serine + 5,6,7,8-Tetrahydromethanopterin <=> 5,10-Methylenetetrahydromethanopterin + Glycine + H2O (R09099, EC 2.1.2.1). Catalysed by glycine hydroxymethyltransferase: LAD35_14220.
2-Phospho-D-glycerate <=> 3-Phospho-D-glycerate (R01518, EC 5.4.2.11). Catalysed by 2,3-bisphosphoglycerate-dependent phosphoglycerate mutase: gpmA (LAD35_04215); 2,3-bisphosphoglycerate-dependent phosphoglycerate mutase: LAD35_20750.
Formate => CO2. Formate + NAD+ <=> H+ + CO2 + NADH (R00519, EC 1.17.1.9). Catalysed by formate dehydrogenase major subunit: fdnG (LAD35_03405); formate dehydrogenase iron-sulfur subunit: fdxH (LAD35_03400); formate dehydrogenase subunit gamma: LAD35_03395.
Pyruvate => Phosphoenolpyruvate. ATP + Pyruvate + H2O <=> AMP + Phosphoenolpyruvate + Orthophosphate (R00199, EC 2.7.9.2). Catalysed by pyruvate, water dikinase: ppsA (LAD35_13870), LAD35_17070.
S-(Hydroxymethyl)glutathione => S-Formylglutathione. S-(Hydroxymethyl)glutathione + NAD+ <=> S-Formylglutathione + NADH + H+ (R06983, EC 1.1.1.284). Catalysed by S-(hydroxymethyl)glutathione dehydrogenase / alcohol dehydrogenase: LAD35_17450.
S-Formylglutathione => Formate. S-Formylglutathione + H2O <=> Formate + Glutathione (R00527, EC 3.1.2.12). Catalysed by S-formylglutathione hydrolase: fghA (LAD35_17440).

This pathway is Methane metabolism - Comamonas odontotermitis.
KEGG pathway codo00680
Class: Metabolism > Energy metabolism

Modules complete in this genome:
Serine biosynthesis, glycerate-3P => serine (M00020)
